Organism: Utricularia gibba
Source: MapMan bin assignment (PLAZA 5.0)

Genes assigned to this bin (1):
- unitig_8.g3138

MapMan bin: Cell cycle organisation > mitosis and meiosis > meiotic recombination > meiotic initiation > homolog pairing factor (ASY1)
Identifier: 13.3.5.1.4
Parent bin: Cell cycle organisation > mitosis and meiosis > meiotic recombination > meiotic initiation
